N(7)-methylguanine-tRNA biosynthesis in Rosenbergiella nectarea

Class: tRNA modification. Proteins placed by automatic annotation (unreviewed entries).

Member: tRNA (guanine(46)-N(7))-methyltransferase (EC 2.1.1.33). Genes: trmB (SAMN05216522_102285, A0A1H9FE94)
  guanosine(46) in tRNA + S-adenosyl-L-methionine = N(7)-methylguanosine(46) in tRNA + S-adenosyl-L-homocysteine [RHEA:42708]
